Organism: Triticum aestivum
Source: MapMan bin assignment (PLAZA 5.0)

Genes assigned to this bin (3):
- LOC123096102 (thioredoxin-like protein CITRX, chloroplastic)
- TraesCS4A03G0633700
- LOC123094469 (thioredoxin-like protein CITRX, chloroplastic)

MapMan bin: Redox homeostasis > thiol-based redox regulation > thioredoxin activities > Z-type thioredoxin
Identifier: 10.4.3.7
Parent bin: Redox homeostasis > thiol-based redox regulation > thioredoxin activities
